A KEGG organism pathway
Organism: Listeria grayi (Prokaryotes > Bacteria > Bacilli > Listeria)
Derived from the reference map by orthology, which does not show that the pathway is active here.

Reactions
- L-Tyrosine <=> 3-(4-Hydroxyphenyl)pyruvate. L-Tyrosine + 2-Oxoglutarate <=> 3-(4-Hydroxyphenyl)pyruvate + L-Glutamate (R00734, EC 2.6.1.1, 2.6.1.9). Catalysed by aspartate aminotransferase: NCTC10812_00919; histidinol-phosphate aminotransferase: hisC (NCTC10812_00893).
- Succinate semialdehyde => Succinate. Succinate semialdehyde + NAD+ + H2O <=> Succinate + NADH + H+ (R00713, EC 1.2.1.16). Catalysed by succinate-semialdehyde dehydrogenase / glutarate-semialdehyde dehydrogenase: gabD (NCTC10812_01959).
- Succinate semialdehyde => Succinate. Succinate semialdehyde + NADP+ + H2O <=> Succinate + NADPH + H+ (R00714, EC 1.2.1.16, 1.2.1.79). Catalysed by succinate-semialdehyde dehydrogenase / glutarate-semialdehyde dehydrogenase: gabD.
- 3,4-Dihydroxyphenylethyleneglycol <=> 3,4-Dihydroxymandelaldehyde. 3,4-Dihydroxyphenylethyleneglycol + NAD+ <=> 3,4-Dihydroxymandelaldehyde + NADH + H+ (R04880, EC 1.1.1.1). Catalysed by S-(hydroxymethyl)glutathione dehydrogenase / alcohol dehydrogenase: frmA (NCTC10812_00125); acetaldehyde dehydrogenase / alcohol dehydrogenase: adhE (NCTC10812_01644).

The pathway described above: Tyrosine metabolism - Listeria grayi
KEGG pathway lgz00350
Class: Metabolism > Amino acid metabolism
